Pathway: Galactose metabolism - Fructilactobacillus myrtifloralis
KEGG pathway fmt00052
Organism: Fructilactobacillus myrtifloralis (Prokaryotes > Bacteria > Bacilli > Fructilactobacillus)
Genes are placed on KEGG's reference pathway by orthology. The organism may not use every step.
Only part of this genome's gene assignments is listed here.
Class: Metabolism > Carbohydrate metabolism

UDP-Galf biosynthesis, UDP-Glc => UDP-Galf (module M01004, complete in this genome)
1. UDP-glucose <=> UDP-alpha-D-galactose (R00291, EC 5.1.3.2). Catalysed by UDP-glucose 4-epimerase: galE (M3M35_05450).
2. UDP-alpha-D-galactose <=> UDP-alpha-D-galactofuranose (R00505, EC 5.4.99.9). Catalysed by UDP-galactopyranose mutase: glf (M3M35_05330).

Further reactions
- alpha-D-Glucose <=> alpha-D-Glucose 6-phosphate. ATP + alpha-D-Glucose <=> ADP + alpha-D-Glucose 6-phosphate (R01786, EC 2.7.1.2). Catalysed by glucokinase: M3M35_00995.
- Sucrose => D-Glucose + D-Fructose. Sucrose + H2O <=> D-Fructose + D-Glucose (R00801, EC 3.2.1.26). Catalysed by beta-fructofuranosidase: M3M35_05175.
- Raffinose => Melibiose. Raffinose + H2O <=> Melibiose + D-Fructose (R02410, EC 3.2.1.26). Catalysed by beta-fructofuranosidase: M3M35_05175.
- Stachyose => D-Gal alpha 1->6D-Gal alpha 1->6D-Glucose. Stachyose + H2O <=> D-Gal alpha 1->6D-Gal alpha 1->6D-Glucose + D-Fructose (R03635, EC 3.2.1.26). Catalysed by beta-fructofuranosidase: M3M35_05175.
- D-Glucose 1-phosphate <=> UDP-glucose. UTP + D-Glucose 1-phosphate <=> Diphosphate + UDP-glucose (R00289, EC 2.7.7.9). Catalysed by UTP--glucose-1-phosphate uridylyltransferase: galU (M3M35_05255).
- D-Glucose 1-phosphate <=> alpha-D-Glucose 6-phosphate (R00959, EC 5.4.2.2). Catalysed by phosphoglucomutase: M3M35_05440.

Modules complete in this genome
- UDP-Galf biosynthesis, UDP-Glc => UDP-Galf (M01004)
